# K4BKX9
Organism: Solanum lycopersicum

Ligands in cell-cell communication lists:
1. K4C3C8: listed by PlantPhoneDB; from orthologs